Pyridoxine 5'-phosphate biosynthesis in Caenispirillum bisanense

Class: Cofactor biosynthesis. Proteins placed by automatic annotation (unreviewed entries).

Sub-pathway: pyridoxine 5'-phosphate from D-erythrose 4-phosphate
Step 4 of 5: 4-hydroxythreonine-4-phosphate dehydrogenase (EC 1.1.1.262). Genes: pdxA (SAMN05421508_101212, A0A286G1J9)
  4-(phosphooxy)-L-threonine + NAD(+) = 3-amino-2-oxopropyl phosphate + CO2 + NADH [RHEA:32275]
Step 5 of 5: pyridoxine 5'-phosphate synthase (EC 2.6.99.2). Genes: pdxJ (SAMN05421508_102384, A0A286GA02)
  3-amino-2-oxopropyl phosphate + 1-deoxy-D-xylulose 5-phosphate = pyridoxine 5'-phosphate + phosphate + 2 H2O + H(+) [RHEA:15265]
